110505.10 (emmamglass/ProbioticsAndWomensHealth): Fatty acid biosynthesis
Organism: Mycobacterium heckeshornense
43 reactions and 101 genes.
The model file names no subsystems; reactions are grouped by the subsystem or pathway that their identifiers have in BiGG, VMH, KEGG or MetaCyc, so a group may be only a fragment of its pathway.
The model names genes by KEGG entries, such as nhl:Nhal_3411. These are probably homologs, not this organism's own genes.

1. (3R)-3-Hydroxypalmitoyl-[acyl-carrier-protein]:NADP+ oxidoreductase, EC 1.1.1.100, 2.3.1.85, 2.3.1.86
   R-3-hydroxypalmitoyl-acyl-carrierprotein- + NADP + 2 H+ ⇌ 3-oxohexadecanoyl-acp + NADPH  (cytosol)
   Genes: nhl:Nhal_3411 or hnv:DDQ68_16150 or bsd:BLASA_4409 or mit:OCO_14910 or mia:OCU_13220 or aef:GEV26_09425 or lfa:LFA_3654 or mxe:MYXE_08420 or apel:CA267_014225 or mxe:MYXE_10780 or mxe:MYXE_17540 or mxe:MYXE_46200 or mnv:MNVI_06170 or hqi:H9L05_06265 or sma:SAVERM_7259 or mxe:MYXE_08980 or mxe:MYXE_10290 or csan:E3227_01635 or mxe:MYXE_16950 or brw:GOP56_10450 or mxe:MYXE_08410 or rrz:CS378_14535 or mgi:Mflv_2071 or mjd:JDM601_3595 or svl:Strvi_3327 or bts:Btus_1586 or amd:AMED_4941 or ndk:I601_0570 or dwd:DSCW_59060 or rer:RER_51740 or mcht:MCHIJ_02250 or mhas:MHAS_02970 or mkn:MKAN_15770 or sus:Acid_2442 or mxe:MYXE_16800 or miq:B5D77_10445 or sacg:FDZ84_06455 or pleo:OHA_1_00426 or kba:A0U89_04040 or mxe:MYXE_06930 or dwd:DSCW_59070 or mxe:MYXE_05170 or myo:OEM_22800 or ppj:RK21_01248 or cthm:CFE_0983 or erz:ER308_18280 or hym:N008_14045

2. 3-oxoacyl-[acyl-carrier-protein] synthase, EC 2.3.1.179, 2.3.1.180, 2.3.1.41
   Myristoyl-ACP + Malonyl-acyl-carrierprotein- ⇌ ACP + CO2 + 3-oxohexadecanoyl-acp  (cytosol)
   Genes: mxe:MYXE_17540 or csan:E3227_01635 or msm:MSMEG_1204 or salj:SMD11_1654 or mtj:J112_20430

3. Acetoacetyl-[Acyl-Carrier Protein] Synthase, EC 2.3.1.179, 2.3.1.180, 2.3.1.41
   Acetyl-ACP + Malonyl-acyl-carrierprotein- ⇌ CO2 + Acetoacetyl-ACP + ACP  (cytosol)
   Genes: mxe:MYXE_17540 or csan:E3227_01635 or msm:MSMEG_1204 or salj:SMD11_1654 or mtj:J112_20430

4. (3R)-3-Hydroxybutanoyl-[acyl-carrier protein]:NADP+ oxidoreductase, EC 1.1.1.100, 2.3.1.85, 2.3.1.86
   (R)-3-Hydroxybutanoyl-[acyl-carrier protein] + NADP ⇌ Acetoacetyl-ACP + NADPH  (cytosol)
   Genes: nhl:Nhal_3411 or hnv:DDQ68_16150 or bsd:BLASA_4409 or mit:OCO_14910 or mia:OCU_13220 or aef:GEV26_09425 or lfa:LFA_3654 or mxe:MYXE_08420 or apel:CA267_014225 or mxe:MYXE_10780 or mxe:MYXE_17540 or mxe:MYXE_46200 or mnv:MNVI_06170 or hqi:H9L05_06265 or sma:SAVERM_7259 or mxe:MYXE_08980 or mxe:MYXE_10290 or csan:E3227_01635 or mxe:MYXE_16950 or brw:GOP56_10450 or mxe:MYXE_08410 or rrz:CS378_14535 or mgi:Mflv_2071 or mjd:JDM601_3595 or svl:Strvi_3327 or bts:Btus_1586 or amd:AMED_4941 or ndk:I601_0570 or dwd:DSCW_59060 or rer:RER_51740 or mcht:MCHIJ_02250 or mhas:MHAS_02970 or mkn:MKAN_15770 or sus:Acid_2442 or mxe:MYXE_16800 or miq:B5D77_10445 or sacg:FDZ84_06455 or pleo:OHA_1_00426 or kba:A0U89_04040 or mxe:MYXE_06930 or dwd:DSCW_59070 or mxe:MYXE_05170 or myo:OEM_22800 or ppj:RK21_01248 or cthm:CFE_0983 or erz:ER308_18280 or hym:N008_14045

5. 3-Oxoacyl-[Acyl-Carrier-Protein] Synthase Homolog, EC 2.3.1.-, 2.3.1.179, 2.3.1.41
   hexadecanoyl-acp + H+ + Malonyl-acyl-carrierprotein- ⇌ 3-Oxostearoyl-[acp] + CO2 + ACP  (cytosol)
   Genes: mxe:MYXE_17540 or csan:E3227_01635 or msm:MSMEG_1204 or salj:SMD11_1654 or mtj:J112_20430

6. Beta-Ketoacyl-Acp Synthetase, EC 2.3.1.179, 2.3.1.180, 2.3.1.41
   Dodecanoyl-ACP + Malonyl-acyl-carrierprotein- ⇌ CO2 + 3-oxotetradecanoyl-acp + ACP  (cytosol)
   Genes: mxe:MYXE_17540 or csan:E3227_01635 or msm:MSMEG_1204 or salj:SMD11_1654 or mtj:J112_20430

7. 3-Oxo-Meristoyl-[Acyl-Carrier Protein] Reductase, EC 1.1.1.100, 2.3.1.85, 2.3.1.86
   HMA + NADP ⇌ 3-oxotetradecanoyl-acp + NADPH  (cytosol)
   Genes: nhl:Nhal_3411 or hnv:DDQ68_16150 or bsd:BLASA_4409 or mit:OCO_14910 or mia:OCU_13220 or aef:GEV26_09425 or lfa:LFA_3654 or mxe:MYXE_08420 or apel:CA267_014225 or mxe:MYXE_10780 or mxe:MYXE_17540 or mxe:MYXE_46200 or mnv:MNVI_06170 or hqi:H9L05_06265 or sma:SAVERM_7259 or mxe:MYXE_08980 or mxe:MYXE_10290 or csan:E3227_01635 or mxe:MYXE_16950 or brw:GOP56_10450 or mxe:MYXE_08410 or rrz:CS378_14535 or mgi:Mflv_2071 or mjd:JDM601_3595 or svl:Strvi_3327 or bts:Btus_1586 or amd:AMED_4941 or ndk:I601_0570 or dwd:DSCW_59060 or rer:RER_51740 or mcht:MCHIJ_02250 or mhas:MHAS_02970 or mkn:MKAN_15770 or sus:Acid_2442 or mxe:MYXE_16800 or miq:B5D77_10445 or sacg:FDZ84_06455 or pleo:OHA_1_00426 or kba:A0U89_04040 or mxe:MYXE_06930 or dwd:DSCW_59070 or mxe:MYXE_05170 or myo:OEM_22800 or ppj:RK21_01248 or cthm:CFE_0983 or erz:ER308_18280 or hym:N008_14045

8. 3-oxo-dodecanoyl-[acyl-carrier protein] synthase, EC 2.3.1.179, 2.3.1.180, 2.3.1.41
   Decanoyl-ACP + Malonyl-acyl-carrierprotein- ⇌ CO2 + 3-oxododecanoyl-acp + ACP  (cytosol)
   Genes: mxe:MYXE_17540 or csan:E3227_01635 or msm:MSMEG_1204 or salj:SMD11_1654 or mtj:J112_20430

9. 3-Oxo-Dodecanoyl-[Acyl-Carrier Protein] Reductase, EC 1.1.1.100, 2.3.1.85, 2.3.1.86
   D-3-Hydroxydodecanoyl-[acp] + NADP ⇌ 3-oxododecanoyl-acp + NADPH  (cytosol)
   Genes: nhl:Nhal_3411 or hnv:DDQ68_16150 or bsd:BLASA_4409 or mit:OCO_14910 or mia:OCU_13220 or aef:GEV26_09425 or lfa:LFA_3654 or mxe:MYXE_08420 or apel:CA267_014225 or mxe:MYXE_10780 or mxe:MYXE_17540 or mxe:MYXE_46200 or mnv:MNVI_06170 or hqi:H9L05_06265 or sma:SAVERM_7259 or mxe:MYXE_08980 or mxe:MYXE_10290 or csan:E3227_01635 or mxe:MYXE_16950 or brw:GOP56_10450 or mxe:MYXE_08410 or rrz:CS378_14535 or mgi:Mflv_2071 or mjd:JDM601_3595 or svl:Strvi_3327 or bts:Btus_1586 or amd:AMED_4941 or ndk:I601_0570 or dwd:DSCW_59060 or rer:RER_51740 or mcht:MCHIJ_02250 or mhas:MHAS_02970 or mkn:MKAN_15770 or sus:Acid_2442 or mxe:MYXE_16800 or miq:B5D77_10445 or sacg:FDZ84_06455 or pleo:OHA_1_00426 or kba:A0U89_04040 or mxe:MYXE_06930 or dwd:DSCW_59070 or mxe:MYXE_05170 or myo:OEM_22800 or ppj:RK21_01248 or cthm:CFE_0983 or erz:ER308_18280 or hym:N008_14045

10. FabD, EC 2.3.1.39, 2.3.1.85, 2.3.1.86
   H+ + Malonyl-CoA + ACP ⇌ CoA + Malonyl-acyl-carrierprotein-  (cytosol)
   Genes: mxe:MYXE_17540 or csan:E3227_01635 or mxe:MYXE_40290 or mxe:MYXE_20750

11. 3-oxo-decanoyl-[acyl-carrier protein] synthase, EC 2.3.1.179, 2.3.1.180, 2.3.1.41
   Octanoyl-ACP + Malonyl-acyl-carrierprotein- ⇌ CO2 + 3-oxodecanoyl-acp + ACP  (cytosol)
   Genes: mxe:MYXE_17540 or csan:E3227_01635 or msm:MSMEG_1204 or salj:SMD11_1654 or mtj:J112_20430

12. (3R)-3-Hydroxydecanoyl-[acyl-carrier-protein]:NADP+ oxidoreductase, EC 1.1.1.100, 2.3.1.85, 2.3.1.86
   (R)-3-Hydroxydecanoyl-[acyl-carrier protein] + NADP ⇌ 3-oxodecanoyl-acp + NADPH + H+  (cytosol)
   Genes: nhl:Nhal_3411 or hnv:DDQ68_16150 or bsd:BLASA_4409 or mit:OCO_14910 or mia:OCU_13220 or aef:GEV26_09425 or lfa:LFA_3654 or mxe:MYXE_08420 or apel:CA267_014225 or mxe:MYXE_10780 or mxe:MYXE_17540 or mxe:MYXE_46200 or mnv:MNVI_06170 or hqi:H9L05_06265 or sma:SAVERM_7259 or mxe:MYXE_08980 or mxe:MYXE_10290 or csan:E3227_01635 or mxe:MYXE_16950 or brw:GOP56_10450 or mxe:MYXE_08410 or rrz:CS378_14535 or mgi:Mflv_2071 or mjd:JDM601_3595 or svl:Strvi_3327 or bts:Btus_1586 or amd:AMED_4941 or ndk:I601_0570 or dwd:DSCW_59060 or rer:RER_51740 or mcht:MCHIJ_02250 or mhas:MHAS_02970 or mkn:MKAN_15770 or sus:Acid_2442 or mxe:MYXE_16800 or miq:B5D77_10445 or sacg:FDZ84_06455 or pleo:OHA_1_00426 or kba:A0U89_04040 or mxe:MYXE_06930 or dwd:DSCW_59070 or mxe:MYXE_05170 or myo:OEM_22800 or ppj:RK21_01248 or cthm:CFE_0983 or erz:ER308_18280 or hym:N008_14045

13. 3-oxoacyl-[acyl-carrier-protein] synthase III, beta-ketoacyl-ACP synthase III / 3-ketoacyl-acyl carrier protein synthase III (KAS III), EC 2.3.1.179, 2.3.1.180, 2.3.1.38
   Acetyl-CoA + ACP ⇌ CoA + Acetyl-ACP  (cytosol)
   Genes: mxe:MYXE_17540 or csan:E3227_01635

14. 3-oxo-hexanoyl-[acyl-carrier protein] synthase, EC 2.3.1.179, 2.3.1.180, 2.3.1.41
   Butyryl-ACP + Malonyl-acyl-carrierprotein- ⇌ CO2 + 3-Oxohexanoyl-[acp] + ACP  (cytosol)
   Genes: mxe:MYXE_17540 or csan:E3227_01635 or msm:MSMEG_1204 or salj:SMD11_1654 or mtj:J112_20430

15. 3-Hydroxyhexanoyl-[Acyl-Carrier Protein] Reductase, EC 1.1.1.100, 2.3.1.85, 2.3.1.86
   D-3-Hydroxyhexanoyl-[acp] + NADP ⇌ 3-Oxohexanoyl-[acp] + NADPH  (cytosol)
   Genes: nhl:Nhal_3411 or hnv:DDQ68_16150 or bsd:BLASA_4409 or mit:OCO_14910 or mia:OCU_13220 or aef:GEV26_09425 or lfa:LFA_3654 or mxe:MYXE_08420 or apel:CA267_014225 or mxe:MYXE_10780 or mxe:MYXE_17540 or mxe:MYXE_46200 or mnv:MNVI_06170 or hqi:H9L05_06265 or sma:SAVERM_7259 or mxe:MYXE_08980 or mxe:MYXE_10290 or csan:E3227_01635 or mxe:MYXE_16950 or brw:GOP56_10450 or mxe:MYXE_08410 or rrz:CS378_14535 or mgi:Mflv_2071 or mjd:JDM601_3595 or svl:Strvi_3327 or bts:Btus_1586 or amd:AMED_4941 or ndk:I601_0570 or dwd:DSCW_59060 or rer:RER_51740 or mcht:MCHIJ_02250 or mhas:MHAS_02970 or mkn:MKAN_15770 or sus:Acid_2442 or mxe:MYXE_16800 or miq:B5D77_10445 or sacg:FDZ84_06455 or pleo:OHA_1_00426 or kba:A0U89_04040 or mxe:MYXE_06930 or dwd:DSCW_59070 or mxe:MYXE_05170 or myo:OEM_22800 or ppj:RK21_01248 or cthm:CFE_0983 or erz:ER308_18280 or hym:N008_14045

16. 3-oxo-octanoyl-[acyl-carrier protein] synthase, EC 2.3.1.179, 2.3.1.180, 2.3.1.41
   H+ + Hexanoyl-ACP + Malonyl-acyl-carrierprotein- ⇌ CO2 + 3-oxooctanoyl-acp + ACP  (cytosol)
   Genes: mxe:MYXE_17540 or csan:E3227_01635 or msm:MSMEG_1204 or salj:SMD11_1654 or mtj:J112_20430

17. (3R)-3-Hydroxyoctanoyl-[acyl-carrier-protein]:NADP+ oxidoreductase, EC 1.1.1.100, 2.3.1.85, 2.3.1.86
   (R)-3-Hydroxyoctanoyl-[acyl-carrier protein] + NADP ⇌ 3-oxooctanoyl-acp + NADPH + H+  (cytosol)
   Genes: nhl:Nhal_3411 or hnv:DDQ68_16150 or bsd:BLASA_4409 or mit:OCO_14910 or mia:OCU_13220 or aef:GEV26_09425 or lfa:LFA_3654 or mxe:MYXE_08420 or apel:CA267_014225 or mxe:MYXE_10780 or mxe:MYXE_17540 or mxe:MYXE_46200 or mnv:MNVI_06170 or hqi:H9L05_06265 or sma:SAVERM_7259 or mxe:MYXE_08980 or mxe:MYXE_10290 or csan:E3227_01635 or mxe:MYXE_16950 or brw:GOP56_10450 or mxe:MYXE_08410 or rrz:CS378_14535 or mgi:Mflv_2071 or mjd:JDM601_3595 or svl:Strvi_3327 or bts:Btus_1586 or amd:AMED_4941 or ndk:I601_0570 or dwd:DSCW_59060 or rer:RER_51740 or mcht:MCHIJ_02250 or mhas:MHAS_02970 or mkn:MKAN_15770 or sus:Acid_2442 or mxe:MYXE_16800 or miq:B5D77_10445 or sacg:FDZ84_06455 or pleo:OHA_1_00426 or kba:A0U89_04040 or mxe:MYXE_06930 or dwd:DSCW_59070 or mxe:MYXE_05170 or myo:OEM_22800 or ppj:RK21_01248 or cthm:CFE_0983 or erz:ER308_18280 or hym:N008_14045

18. Fatty-Acyl-Acp Hydrolase (N-C8:0), EC 3.1.2.-, 3.1.2.14
   H2O + Octanoyl-ACP ⇌ octanoate + H+ + ACP  (cytosol)
   Genes: ral:Rumal_2801

19. Fatty-Acyl-Acp Hydrolase (N-C10:0), EC 3.1.2.-, 3.1.2.14
   H2O + Decanoyl-ACP ⇌ Decanoate + H+ + ACP  (cytosol)
   Genes: ral:Rumal_2801

20. 3.1.2.21-RXN, EC 3.1.2.14
   H2O + Dodecanoyl-ACP ⇌ ddca + H+ + ACP  (cytosol)
   Genes: ral:Rumal_2801

21. Acyl-Coenzyme A Ligase, EC 6.2.1.3
   Palmitate + ATP + CoA → PPi + AMP + H+ + Palmitoyl-CoA  (cytosol)
   Genes: mgi:Mflv_0027 or mnv:MNVI_03050 or mxe:MYXE_15090 or salf:SMD44_04790 or mxe:MYXE_28030 or mxe:MYXE_21620 or gru:GCWB2_17785 or saq:Sare_2838 or mxe:MYXE_08630 or azm:DM194_20050 or pdr:H681_12310 or bxe:Bxe_C0867 or tsm:ASU32_04050 or pset:THL1_3625 or aoi:AORI_6599 or mva:Mvan_0943 or mnv:MNVI_19610 or mrh:MycrhN_6192 or mxe:MYXE_17260 or mnv:MNVI_05070 or halm:FCF25_08255 or rha:RHA1_ro06989 or asoc:CB4_03370 or mpa:MAP_3601 or mshg:MSG_00411 or cpau:EHF44_07285 or sma:SAVERM_377 or mnv:MNVI_10340 or rme:Rmet_2525 or asoc:CB4_02826 or mxe:MYXE_09220 or cai:Caci_4379 or pdr:H681_12215 or mav:MAV_4950 or sro:Sros_6823 or mit:OCO_19450 or dov:DSCO28_25990 or bih:BIP78_0260 or bli:BL01325 or mxe:MYXE_46710

22. ACCOACr, EC 6.4.1.2
   ATP + Acetyl-CoA + H2CO3 → Malonyl-CoA + ADP + Phosphate + H+  (cytosol)
   Genes: mxe:MYXE_17670 or mxe:MYXE_20710 or mgro:FZ046_13455 or rbm:TEF_07015 or shz:shn_27780 or mxe:MYXE_37390 or dku:Desku_1654

23. Fatty-Acid Synthase, EC 2.3.1.85, 2.3.1.86, 4.2.1.58
   (R)-3-Hydroxyoctanoyl-[acyl-carrier protein] ⇌ (2E)-Octenoyl-[acp] + H2O  (cytosol)
   Genes: mxe:MYXE_17540 or csan:E3227_01635

24. Trans Oct-2-Enoyl-[Acp] Reductase, EC 1.3.1.9, 2.3.1.86
   Octanoyl-ACP + NAD ⇌ NADH + H+ + (2E)-Octenoyl-[acp]  (cytosol)
   Genes: mxe:MYXE_17540 or ami:Amir_4851 or csan:E3227_01635

25. Enoyl-[Acyl-Carrier-Protein] Reductase (Nadph) (N-C8:0), EC 1.3.1.10, 1.3.1.39, 2.3.1.85
   NADPH + H+ + (2E)-Octenoyl-[acp] ⇌ NADP + Octanoyl-ACP  (cytosol)
   Genes: ami:Amir_4851

26. Fatty-Acid Synthase, EC 2.3.1.85, 2.3.1.86, 4.2.1.59
   HMA ⇌ (2E)-Tetradecenoyl-[acp] + H2O  (cytosol)
   Genes: mxe:MYXE_17540 or csan:E3227_01635

27. C-acyltransferase(decarboxylating, oxoacyl- and enoyl-reducing), EC 1.3.1.9, 2.3.1.86
   NAD + Myristoyl-ACP ⇌ NADH + 2 H+ + (2E)-Tetradecenoyl-[acp]  (cytosol)
   Genes: mxe:MYXE_17540 or ami:Amir_4851 or csan:E3227_01635

28. C-acyltransferase(decarboxylating, oxoacyl- and enoyl-reducing and, EC 1.3.1.10, 2.3.1.85
   NADP + Myristoyl-ACP ⇌ NADPH + 2 H+ + (2E)-Tetradecenoyl-[acp]  (cytosol)
   Genes: ami:Amir_4851

29. Fatty-Acid Synthase, EC 2.3.1.85, 2.3.1.86, 4.2.1.58
   D-3-Hydroxyhexanoyl-[acp] ⇌ H2O + (2E)-Hexenoyl-[acp]  (cytosol)
   Genes: mxe:MYXE_17540 or csan:E3227_01635

30. Trans Hex-2-Enoyl-[Acp]-Reductase, EC 1.3.1.9, 2.3.1.86
   Hexanoyl-ACP + NAD ⇌ (2E)-Hexenoyl-[acp] + NADH + H+  (cytosol)
   Genes: mxe:MYXE_17540 or ami:Amir_4851 or csan:E3227_01635

31. Enoyl-[Acyl-Carrier-Protein] Reductase (Nadph) (N-C6:0), EC 1.3.1.10, 1.3.1.39, 2.3.1.85
   NADPH + H+ + (2E)-Hexenoyl-[acp] ⇌ NADP + Hexanoyl-ACP  (cytosol)
   Genes: ami:Amir_4851

32. Fatty-Acid Synthase, EC 2.3.1.85, 2.3.1.86, 4.2.1.61
   2 H+ + R-3-hydroxypalmitoyl-acyl-carrierprotein- ⇌ H2O + (2E)-Hexadecenoyl-[acp]  (cytosol)
   Genes: mxe:MYXE_17540 or csan:E3227_01635

33. 2enoyl-acp reductase (c16:0), EC 1.3.1.9, 2.3.1.86
   NAD + hexadecanoyl-acp ⇌ (2E)-Hexadecenoyl-[acp] + NADH + H+  (cytosol)
   Genes: mxe:MYXE_17540 or ami:Amir_4851 or csan:E3227_01635

34. Hexadecanoyl-[Acyl-Carrier Protein:Malonyl-Coa, EC 1.3.1.10, 2.3.1.85
   NADPH + H+ + (2E)-Hexadecenoyl-[acp] ⇌ NADP + hexadecanoyl-acp  (cytosol)
   Genes: ami:Amir_4851

35. Fatty-Acid Synthase, EC 2.3.1.85, 2.3.1.86, 4.2.1.58
   (R)-3-Hydroxydecanoyl-[acyl-carrier protein] ⇌ H2O + H+ + (2E)-Decenoyl-[acp]  (cytosol)
   Genes: mxe:MYXE_17540 or csan:E3227_01635

36. 2enoyl-acp reductase (c10:0), EC 1.3.1.9, 2.3.1.86
   Decanoyl-ACP + NAD ⇌ (2E)-Decenoyl-[acp] + NADH + 2 H+  (cytosol)
   Genes: mxe:MYXE_17540 or ami:Amir_4851 or csan:E3227_01635

37. Enoyl-[Acyl-Carrier-Protein] Reductase (Nadph) (N-C10:0), EC 1.3.1.10, 2.3.1.85
   NADPH + 2 H+ + (2E)-Decenoyl-[acp] ⇌ NADP + Decanoyl-ACP  (cytosol)
   Genes: ami:Amir_4851

38. Crotonoyl-[Acyl-Carrier-Protein] Hydratase, EC 4.2.1.58
   (R)-3-Hydroxybutanoyl-[acyl-carrier protein] ⇌ H2O + But-2-enoyl-[acyl-carrier protein]  (cytosol)
   Genes: mxe:MYXE_17540 or csan:E3227_01635

39. 2enoyl-acp reductase (c4:0), EC 1.3.1.9, 2.3.1.86
   Butyryl-ACP + NAD ⇌ But-2-enoyl-[acyl-carrier protein] + NADH + 2 H+  (cytosol)
   Genes: mxe:MYXE_17540 or ami:Amir_4851 or csan:E3227_01635

40. Enoyl-[Acyl-Carrier-Protein] Reductase (Nadph) (N-C4:0), EC 1.3.1.10
   NADPH + 2 H+ + But-2-enoyl-[acyl-carrier protein] ⇌ NADP + Butyryl-ACP  (cytosol)
   Genes: ami:Amir_4851

41. Fatty-Acid Synthase, EC 2.3.1.85, 2.3.1.86, 4.2.1.58
   D-3-Hydroxydodecanoyl-[acp] ⇌ H2O + (2E)-Dodecenoyl-[acp]  (cytosol)
   Genes: mxe:MYXE_17540 or csan:E3227_01635

42. Trans Dodec-2-Enoyl-[Acp] Reductase, EC 1.3.1.9, 2.3.1.86
   Dodecanoyl-ACP + NAD ⇌ (2E)-Dodecenoyl-[acp] + NADH + 2 H+  (cytosol)
   Genes: mxe:MYXE_17540 or ami:Amir_4851 or csan:E3227_01635

43. Enoyl-[Acyl-Carrier-Protein] Reductase (Nadph) (N-C12:0), EC 1.3.1.10, 1.3.1.39, 2.3.1.85
   NADPH + 2 H+ + (2E)-Dodecenoyl-[acp] ⇌ NADP + Dodecanoyl-ACP  (cytosol)
   Genes: ami:Amir_4851

Genes: nhl:Nhal_3411, hnv:DDQ68_16150, bsd:BLASA_4409, mit:OCO_14910, mia:OCU_13220, aef:GEV26_09425, lfa:LFA_3654, mxe:MYXE_08420, apel:CA267_014225, mxe:MYXE_10780, mxe:MYXE_17540, mxe:MYXE_46200, mnv:MNVI_06170, hqi:H9L05_06265, sma:SAVERM_7259, mxe:MYXE_08980, mxe:MYXE_10290, csan:E3227_01635, mxe:MYXE_16950, brw:GOP56_10450, mxe:MYXE_08410, rrz:CS378_14535, mgi:Mflv_2071, mjd:JDM601_3595, svl:Strvi_3327, bts:Btus_1586, amd:AMED_4941, ndk:I601_0570, dwd:DSCW_59060, rer:RER_51740, mcht:MCHIJ_02250, mhas:MHAS_02970, mkn:MKAN_15770, sus:Acid_2442, mxe:MYXE_16800, miq:B5D77_10445, sacg:FDZ84_06455, pleo:OHA_1_00426, kba:A0U89_04040, mxe:MYXE_06930, dwd:DSCW_59070, mxe:MYXE_05170, myo:OEM_22800, ppj:RK21_01248, cthm:CFE_0983, erz:ER308_18280, hym:N008_14045, mgi:Mflv_0027, mnv:MNVI_03050, mxe:MYXE_15090, salf:SMD44_04790, mxe:MYXE_28030, mxe:MYXE_21620, gru:GCWB2_17785, saq:Sare_2838, mxe:MYXE_08630, azm:DM194_20050, pdr:H681_12310, bxe:Bxe_C0867, tsm:ASU32_04050, pset:THL1_3625, aoi:AORI_6599, mva:Mvan_0943, mnv:MNVI_19610, mrh:MycrhN_6192, mxe:MYXE_17260, mnv:MNVI_05070, halm:FCF25_08255, rha:RHA1_ro06989, asoc:CB4_03370, mpa:MAP_3601, mshg:MSG_00411, cpau:EHF44_07285, sma:SAVERM_377, mnv:MNVI_10340, rme:Rmet_2525, asoc:CB4_02826, mxe:MYXE_09220, cai:Caci_4379, pdr:H681_12215, mav:MAV_4950, sro:Sros_6823, mit:OCO_19450, dov:DSCO28_25990, bih:BIP78_0260, bli:BL01325, mxe:MYXE_46710, mxe:MYXE_17670, mxe:MYXE_20710, mgro:FZ046_13455, rbm:TEF_07015, shz:shn_27780, mxe:MYXE_37390, dku:Desku_1654, msm:MSMEG_1204, salj:SMD11_1654, mtj:J112_20430, ami:Amir_4851, mxe:MYXE_40290, mxe:MYXE_20750, ral:Rumal_2801